One subsystem of EMBL GEMs Jiangella alkaliphila DSM 45079, a genome-scale metabolic model of Jiangella alkaliphila DSM 45079: 3 reactions and 3 genes.
The model file names no subsystems; reactions are grouped by the subsystem or pathway that their identifiers have in BiGG, VMH, KEGG or MetaCyc, so a group may be only a fragment of its pathway.

- AMP + Inorganic triphosphate <=> ADP + Diphosphate in the cytosol. Adenylate kinase (Inorganic triphosphate) (EC 2.7.4.3), encoded by WP_046772635.1.
- ATP + Ammonium + UTP => ADP + CTP + 2 H+ + Phosphate in the cytosol. CTP synthase  NH3 (EC 6.3.4.2), encoded by WP_082155776.1.
- H+ + H2O + 5-Methylcytosine <=> Ammonium + Thymine in the cytosol. 5-Methylcytosine aminohydrolase (EC 3.5.4.1), encoded by WP_046771970.1.

Genes: WP_046772635.1, WP_082155776.1, WP_046771970.1

Subsystem: Nucleotide Metabolism